benzoate biosynthesis I (CoA-dependent, β-oxidative)

Organism: Zea mays CML333
Source: MaizeGDB_E2P2_CML333 E2P2 pathway table (computationally predicted pathway/genome database)

Reaction steps:
1. benzyl alcohol + benzoyl-CoA => benzyl benzoate + coenzyme A (EC 2.3.1.196; RXN-6724)
   enzyme: benzyl alcohol O-benzoyltransferase, encoded by Zm00026ab025280, Zm00026ab025710, Zm00026ab025810, Zm00026ab044220, Zm00026ab088750, Zm00026ab112660, Zm00026ab168380, Zm00026ab177840, Zm00026ab230100, Zm00026ab280040, Zm00026ab382370, Zm00026ab389500

Genes (12): Zm00026ab025280, Zm00026ab025710, Zm00026ab025810, Zm00026ab044220, Zm00026ab088750, Zm00026ab112660, Zm00026ab168380, Zm00026ab177840, Zm00026ab230100, Zm00026ab280040, Zm00026ab382370, Zm00026ab389500

Identifier: PWY-6443
Synonyms: benzoic acid biosynthesis
Pathway class: Benzoate Biosynthesis
Linked pathways: L-phenylalanine -> L-phenylalanine biosynthesis II

Summary (from the reference record of this pathway):
General Background Benzoic acid, derived from phenylalanine, is a precuror to several important benzenoid compounds, including floral scent constituents, such as phenylethylbenzoate, benzylbenzoate methylbenzoate [PMID 15286288, 12884048, 12226525, 12361714]; the defense signaling compounds salicylic acid (SA) and its derivatives [PMID 19400653, 19820324], and a number of pharmacologically active compounds, such as taxol [PMID 11095755] (rev in [PMID 16600669]). An important step in the creation of benzoic acid is the cleavage of two carbon atoms from the 3-carbon side-chain present on trans-cinnamic acid. At least three different chain-shortening routes have been proposed in plants [PMID 15286288] and there is evidence that a subset of the different pathways may operate in individual species, and may differentially contribute to benzoic acid biosynthesis within each species. For example, Petunia x hybrida has at least two pathways present (this pathway and benzoate biosynthesis II (CoA-independent, non-β-oxidative)), whereas cucumber (Cucumis sativus) and Nicotiana attenuata seem to lack the benzoate biosynthesis II (CoA-independent, non-β-oxidative) variant [PMID 11219576] and Hypericum androsaemum relies on a third pathway (benzoate biosynthesis III (CoA-dependent, non-β-oxidative)) that incorporates elements of the other two variants. A greater understanding of the metabolic pathways involved in benzoic acid biosynthesis may contribute to genetic engineering efforts aimed at altering floral scents, modifying SA-based defense responses, and increasing the production of pharmaceutically important compounds [PMID 17234289, 17511599]. Although benzoate biosynthesis has been primarily studied in plants, there is evidence that Streptomyces maritimus bacteria make benzoyl-CoA using the early steps in the benzoate biosynthesis I (CoA-dependent, β-oxidative) pathway [PMID 12502351]. About This Pathway Following the initial activation of trans-cinnamic acid with CoA, the next three steps of this pathway are expected to share similarities with the β-oxidation process involved in fatty acid metabolism. These reactions, from (E)-cinnamoyl-CoA to benzoyl-CoA will likely require the sequential activities of an enoyl-CoA hydratase, a dehydrogenase, and a thiolase [PMID 15286288]. Benzoyl-CoA can then be used to produce benzoate through at least two different routes. In petunia, the BPBT enzyme that catalyzes the formation of the volatile intermediate benzylbenzoate has been characterized [PMID 17194766, 15286288]. Benzylbenzoate can be used to produce benzoate through the activity of an esterase. Alternatively, a thioesterase may perform the conversion from benzoyl-CoA to benzoate in one step. Although many of the enzymes that are predicted to participate in this pathway have not yet been cloned or characterized in plants, radiotracer studies provide strong evidence for some of the early [PMID 11219576] and later steps in the pathway [PMID 11219576, 19659733]. The identification of two enzymes from petunia that work late in the pathway provide additional support [PMID 15286288, 19659733]. Given the importance of the many compounds that can be derived from benzoic acid, it is not surprising that the biosynthesis of benzoate is regulated [PMID 11219576], for example, by changes in the level of transcript expression for the BPBT and KAT1 enzymes [PMID 15286288, 19659733].
